Pathway: Pantothenate and CoA biosynthesis - Barnesiella viscericola
KEGG pathway bvs00770
Organism: Barnesiella viscericola (Prokaryotes > Bacteria > Bacteroidota > Barnesiella)
Projected from a reference pathway through KEGG orthologs, so not all of it need apply to this organism.
Only part of this genome's gene assignments is listed here.
Class: Metabolism > Metabolism of cofactors and vitamins

## Coenzyme A biosynthesis, pantothenate => CoA (module M00120, complete in this genome)
1. Pantothenate => D-4'-Phosphopantothenate. ATP + Pantothenate <=> ADP + D-4'-Phosphopantothenate (R03018, EC 2.7.1.33). Catalysed by type III pantothenate kinase: BARVI_04995.
2. D-4'-Phosphopantothenate => (R)-4'-Phosphopantothenoyl-L-cysteine. CTP + D-4'-Phosphopantothenate + L-Cysteine <=> CMP + Diphosphate + (R)-4'-Phosphopantothenoyl-L-cysteine (R04231, EC 6.3.2.5). Catalysed by phosphopantothenoylcysteine decarboxylase / phosphopantothenate---cysteine ligase: BARVI_03290.
3. (R)-4'-Phosphopantothenoyl-L-cysteine => Pantetheine 4'-phosphate. (R)-4'-Phosphopantothenoyl-L-cysteine <=> Pantetheine 4'-phosphate + CO2 (R03269, EC 4.1.1.36). Catalysed by phosphopantothenoylcysteine decarboxylase / phosphopantothenate---cysteine ligase: BARVI_03290.
4. Pantetheine 4'-phosphate <=> Dephospho-CoA. ATP + Pantetheine 4'-phosphate <=> Diphosphate + Dephospho-CoA (R03035, EC 2.7.7.3). Catalysed by pantetheine-phosphate adenylyltransferase: BARVI_08075.
5. Dephospho-CoA => CoA. ATP + Dephospho-CoA <=> ADP + CoA (R00130, EC 2.7.1.24). Catalysed by dephospho-CoA kinase: BARVI_13075.

## Pantothenate biosynthesis, valine/L-aspartate => pantothenate (module M00119, partly present)
1. L-Valine <=> 3-Methyl-2-oxobutanoic acid. L-Valine + 2-Oxoglutarate <=> 3-Methyl-2-oxobutanoic acid + L-Glutamate (R01214, EC 2.6.1.42). Catalysed by branched-chain amino acid aminotransferase: BARVI_08775.
2. 3-Methyl-2-oxobutanoic acid => 2-Dehydropantoate. 5,10-Methylenetetrahydrofolate + 3-Methyl-2-oxobutanoic acid + H2O <=> Tetrahydrofolate + 2-Dehydropantoate (R01226, EC 2.1.2.11). Catalysed by 3-methyl-2-oxobutanoate hydroxymethyltransferase: BARVI_06565.
3. 2-Dehydropantoate <=> (R)-Pantoate. Reaction R02472.
4. New starting compound: L-Aspartate => beta-Alanine. L-Aspartate <=> beta-Alanine + CO2 (R00489, EC 4.1.1.11). Catalysed by aspartate 1-decarboxylase: BARVI_12670.
5. (R)-Pantoate + beta-Alanine => Pantothenate. ATP + (R)-Pantoate + beta-Alanine <=> AMP + Diphosphate + Pantothenate (R02473, EC 6.3.2.1). Catalysed by pantoate--beta-alanine ligase: BARVI_12675.

## Further reactions
* 3-Aminopropanal => beta-Alanine. 3-Aminopropanal + NAD+ + H2O <=> beta-Alanine + NADH + H+ (R00904, EC 1.2.1.3). Catalysed by aldehyde dehydrogenase (NAD+): BARVI_02455.
* Pyruvate => (S)-2-Acetolactate. (S)-2-Acetolactate + CO2 <=> 2 Pyruvate (R00226, EC 2.2.1.6). Catalysed by acetolactate synthase I/II/III large subunit: BARVI_03490; acetolactate synthase I/III small subunit: BARVI_03495.
* (S)-2-Acetolactate => (R)-2,3-Dihydroxy-3-methylbutanoate. (R)-2,3-Dihydroxy-3-methylbutanoate + NADP+ <=> (S)-2-Acetolactate + NADPH + H+ (R04439, EC 1.1.1.86). Catalysed by ketol-acid reductoisomerase: BARVI_03505.
* (R)-2,3-Dihydroxy-3-methylbutanoate => 3-Methyl-2-oxobutanoic acid. (R)-2,3-Dihydroxy-3-methylbutanoate <=> 3-Methyl-2-oxobutanoic acid + H2O (R04441, EC 4.2.1.9). Catalysed by dihydroxy-acid dehydratase: BARVI_03485.
* Pantetheine => Pantetheine 4'-phosphate. ATP + Pantetheine <=> ADP + Pantetheine 4'-phosphate (R02971, EC 2.7.1.33). Catalysed by type III pantothenate kinase: BARVI_04995.
* N-((R)-Pantothenoyl)-L-cysteine => (R)-4'-Phosphopantothenoyl-L-cysteine. ATP + N-((R)-Pantothenoyl)-L-cysteine <=> ADP + (R)-4'-Phosphopantothenoyl-L-cysteine (R04391, EC 2.7.1.33). Catalysed by type III pantothenate kinase: BARVI_04995.

## Modules complete in this genome
* Valine/isoleucine biosynthesis, pyruvate => valine / 2-oxobutanoate => isoleucine (M00019)
* Coenzyme A biosynthesis, pantothenate => CoA (M00120)
